lysine degradation VIII

Organism: Streptococcus pneumoniae D39
Source: SPNE373153Cyc 17.0 (computationally predicted pathway/genome database)

Identifier: PWY-5314
Pathway class: Lysine Degradation
Evidence: computational

Steps:
1. L-lysine + NAD+ + H2O => 2 H+ + (S)-2-amino-6-oxohexanoate + NADH + ammonia (EC 1.4.1.18; RXN-8808)
   no enzyme is linked to this step in the database
2. (S)-2-amino-6-oxohexanoate <=> (S)-2,3,4,5-tetrahydropiperidine-2-carboxylate + H2O + H+ (EC 1.2.1.31; RXN-8173; spontaneous)
